Organism: Marinospirillum celere. Proteins placed by automatic annotation (unreviewed entries).

Member: phenylacetate--CoA ligase (EC 6.2.1.30). Genes: SAMN05660443_2117 (A0A1I1I041)
  2-phenylacetate + ATP + CoA = phenylacetyl-CoA + AMP + diphosphate [RHEA:20956]

Pathway: phenylacetate degradation (aromatic compound metabolism) in Marinospirillum celere.
